Organism: Solanum lycopersicum
Source: MapMan bin assignment (MapMan store resource 539)

Genes assigned to this bin (1):
- LOC101243918 (crotonase/enoyl-coenzyme A (CoA) hydratase superfamily)

MapMan bin: Amino acid metabolism > amino acid degradation > branched-chain amino acids > leucine > methylglutaconyl-CoA hydratase
Identifier: 4.6.7.5.3
Parent bin: Amino acid metabolism > amino acid degradation > branched-chain amino acids > leucine
